Organism: Mycolicibacterium tokaiense. Proteins placed by automatic annotation (unreviewed entries).

Sub-pathway: (S)-malate from isocitrate
Step 2 of 2: malate synthase (EC 2.3.3.9). Genes: glcB (NCTC10821_06071, A0A378TNY5)
  glyoxylate + acetyl-CoA + H2O = (S)-malate + CoA + H(+) [RHEA:18181]

Pathway: glyoxylate cycle (carbohydrate metabolism) in Mycolicibacterium tokaiense.
